Organism: Peptidiphaga gingivicola. Proteins placed by automatic annotation (unreviewed entries).

Sub-pathway: D-glyceraldehyde 3-phosphate and glycerone phosphate from D-glucose
Step 2 of 4: glucose-6-phosphate isomerase (EC 5.3.1.9). Genes: pgi (A4H34_05995, A0A179B6B4)
  alpha-D-glucose 6-phosphate = beta-D-fructose 6-phosphate [RHEA:11816]
Step 3 of 4: diphosphate--fructose-6-phosphate 1-phosphotransferase (EC 2.7.1.90). Genes: pfp (A4H34_08890, A0A179B351)
  beta-D-fructose 6-phosphate + diphosphate = beta-D-fructose 1,6-bisphosphate + phosphate + H(+) [RHEA:13613]
Step 3 of 4: 6-phosphofructokinase (EC 2.7.1.11). Genes: A4H34_05975 (A0A179B4S8)
  beta-D-fructose 6-phosphate + ATP = beta-D-fructose 1,6-bisphosphate + ADP + H(+) [RHEA:16109]
Step 4 of 4: fructose-bisphosphate aldolase (EC 4.1.2.13). Genes: A4H34_01110 (A0A179B3L2)
  beta-D-fructose 1,6-bisphosphate = D-glyceraldehyde 3-phosphate + dihydroxyacetone phosphate [RHEA:14729]

Sub-pathway: D-glyceraldehyde 3-phosphate from glycerone phosphate
Step 1 of 1: triose-phosphate isomerase (EC 5.3.1.1). Genes: tpiA (A4H34_07420, A0A179B6C7)
  D-glyceraldehyde 3-phosphate = dihydroxyacetone phosphate [RHEA:18585]

Sub-pathway: pyruvate from D-glyceraldehyde 3-phosphate
Step 2 of 5: phosphoglycerate kinase (EC 2.7.2.3). Genes: pgk (A4H34_07425, A0A179B5G1)
  (2R)-3-phosphoglycerate + ATP = (2R)-3-phospho-glyceroyl phosphate + ADP [RHEA:14801]
Step 3 of 5: phosphoglycerate mutase (2,3-diphosphoglycerate-dependent) (EC 5.4.2.11); phosphoglycerate mutase (2,3-diphosphoglycerate-independent) (EC 5.4.2.12). Genes: gpmA (A4H34_03525, A0A179B3I3)
  (2R)-2-phosphoglycerate = (2R)-3-phosphoglycerate [RHEA:15901]
Step 4 of 5: phosphopyruvate hydratase (EC 4.2.1.11). Genes: eno (A4H34_04310, A0A179B3W0)
  (2R)-2-phosphoglycerate = phosphoenolpyruvate + H2O [RHEA:10164]
Step 5 of 5: pyruvate kinase (EC 2.7.1.40). Genes: A4H34_07565 (A0A179B6T5)
  pyruvate + ATP = phosphoenolpyruvate + ADP + H(+) [RHEA:18157]

Pathway: glycolysis (carbohydrate degradation) in Peptidiphaga gingivicola.
